Pathway: Glyoxylate and dicarboxylate metabolism - Staphylococcus halotolerans
KEGG pathway stam00630
Organism: Staphylococcus halotolerans (Prokaryotes > Bacteria > Bacilli > Staphylococcus)
Projected from a reference pathway through KEGG orthologs, so not all of it need apply to this organism.
Only part of this genome's gene assignments is listed here.
Class: Metabolism > Carbohydrate metabolism

[Reactions]
* Glycine => Ammonia. Glycine + Tetrahydrofolate + NAD+ <=> 5,10-Methylenetetrahydrofolate + Ammonia + CO2 + NADH + H+ (R01221, EC 1.4.1.27). Catalysed by dihydrolipoyl dehydrogenase: lpdA (AAB980_004235); glycine cleavage system T protein (aminomethyltransferase): gcvT (AAB980_002050); glycine cleavage system H protein: gcvH (AAB980_005170).
* Glycolaldehyde <=> Glycolate. Glycolaldehyde + NAD+ + H2O <=> Glycolate + NADH + H+ (R01333, EC 1.2.1.21). Catalysed by lactaldehyde dehydrogenase / glycolaldehyde dehydrogenase: aldA (AAB980_011840), aldA (AAB980_014945).
* L-Glutamate => L-Glutamine. ATP + L-Glutamate + Ammonia <=> ADP + Orthophosphate + L-Glutamine (R00253, EC 6.3.1.2). Catalysed by glutamine synthetase: glnA (AAB980_003190).
* Acetate => Acetyl-CoA. ATP + Acetate + CoA <=> AMP + Diphosphate + Acetyl-CoA (R00235, EC 6.2.1.1). Catalysed by acetyl-CoA synthetase: acsA (AAB980_001110), mbcS (AAB980_008710).
* N-Formylderivatives => Formate. 10-Formyltetrahydrofolate + H2O <=> Formate + Tetrahydrofolate (R00944, EC 3.5.1.10). Catalysed by formyltetrahydrofolate deformylase: purU (AAB980_000150).
